Gut microbiome atlas model msp_1106: Pentose and glucuronate interconversions
Organism: unclassified Prevotella (metagenomic species pangenome msp_1106)
15 reactions.
The model file names no subsystems; reactions are grouped by the subsystem or pathway that their identifiers have in BiGG, VMH, KEGG or MetaCyc, so a group may be only a fragment of its pathway.

1. UTP:alpha-D-glucose-1-phosphate uridylyltransferase, EC 2.7.7.9
   UTP + Glucose-1-phosphate ⇌ PPi + UDP-glucose  (cytosol)

2. UDPglucose:NAD+ oxidoreductase, EC 1.1.1.22
   H2O + 2 NAD + UDP-glucose → 2 NADH + 3 H+ + UDPglucuronate  (cytosol)

3. D-xylose:NADP+ 1-oxidoreductase, EC 1.1.1.179
   NADP + Xylose ⇌ NADPH + H+ + D-Xylonolactone  (cytosol)

4. D-Xylose ketol-isomerase, EC 5.3.1.5
   Xylose ⇌ D-Lyxulose  (cytosol)

5. ATP:D-xylulose 5-phosphotransferase, EC 2.7.1.17
   ATP + D-Lyxulose → ADP + D-Xylulose5-phosphate  (cytosol)

6. D-Ribitol-5-phosphate:NADP+ 2-oxidoreductase, EC 1.1.1.137
   NADP + Ribitol 5-phosphate ⇌ NADPH + H+ + D-Ribulose5-phosphate  (cytosol)

7. D-Altronate hydro-lyase, EC 4.2.1.7
   D-Altronate → H2O + 2-keto-3-deoxygluconate  (cytosol)

8. D-Galacturonate ketol-isomerase, EC 5.3.1.12
   D-Galacturonate ⇌ D-Tagaturonate  (cytosol)

9. D-Altronate:NAD+ 3-oxidoreductase, EC 1.1.1.58
   NAD + D-Altronate ⇌ NADH + H+ + D-Tagaturonate  (cytosol)

10. 4-(4-Deoxy-alpha-D-gluc-4-enuronosyl)-D-galacturonate lyase, EC 4.2.2.6
   4-(4-Deoxy-alpha-D-gluc-4-enuronosyl)-D-galacturonate → 2 5-Dehydro-4-deoxy-D-glucuronate  (cytosol)

11. 5-Dehydro-4-deoxy-D-glucuronate ketol-isomerase, EC 5.3.1.17
   5-Dehydro-4-deoxy-D-glucuronate ⇌ 2,5-Diketo-3-deoxy-D-gluconate  (cytosol)

12. 2-Dehydro-3-deoxy-D-gluconate:NAD+ 5-oxidoreductase, EC 1.1.1.125, 1.1.1.127
   NADH + H+ + 2,5-Diketo-3-deoxy-D-gluconate → NAD + 2-keto-3-deoxygluconate  (cytosol)

13. D-mannonate hydro-lyase, EC 4.2.1.8
   D-Mannonate → H2O + 2-keto-3-deoxygluconate  (cytosol)

14. beta-D-Glucuronoside glucuronosohydrolase, EC 3.2.1.31
   H2O + Glucuronide → Alcohol + Glucuronate  (cytosol)

15. D-Glucuronate ketol-isomerase, EC 5.3.1.12
   Glucuronate ⇌ D-Fructuronate  (cytosol)